L-methionine biosynthesis via salvage pathway in Ferrovibrio terrae

Class: Amino-acid biosynthesis. Proteins placed by automatic annotation (unreviewed entries).

Sub-pathway: S-methyl-5-thio-alpha-D-ribose 1-phosphate from S-methyl-5'-thioadenosine (phosphorylase route)
Step 1 of 1: S-methyl-5'-thioadenosine phosphorylase (EC 2.4.2.28). Genes: mtnP (FNB15_12850, A0A516H2V6)
  S-methyl-5'-thioadenosine + phosphate = 5-(methylsulfanyl)-alpha-D-ribose 1-phosphate + adenine [RHEA:11852]

Sub-pathway: L-methionine from S-methyl-5-thio-alpha-D-ribose 1-phosphate
Step 1 of 6: S-methyl-5-thioribose-1-phosphate isomerase (EC 5.3.1.23). Genes: mtnA (FNB15_18850, A0A516H616)
  5-(methylsulfanyl)-alpha-D-ribose 1-phosphate = 5-(methylsulfanyl)-D-ribulose 1-phosphate [RHEA:19989]
  5-deoxy-alpha-D-ribose 1-phosphate = 5-deoxy-D-ribulose 1-phosphate [RHEA:61296]
